EMBL GEMs Carnobacterium funditum DSM 5970 pf3: Threonine and Lysine Metabolism
Organism: Carnobacterium funditum DSM 5970 pf3
10 reactions and 10 genes.
The model file names no subsystems; reactions are grouped by the subsystem or pathway that their identifiers have in BiGG, VMH, KEGG or MetaCyc, so a group may be only a fragment of its pathway.

1. Aspartate-semialdehyde dehydrogenase (ASAD), EC 1.2.1.11
   L-Aspartate 4-semialdehyde + NADP+ + Phosphate <-> 4-Phospho-L-aspartate + H+ + NADPH  (cytosol)
   Genes: WP_034550560.1

2. Aspartate kinase (ASPK), EC 2.7.2.4
   L-Aspartate + ATP <-> 4-Phospho-L-aspartate + ADP  (cytosol)
   Genes: WP_034550740.1 or WP_034552626.1

3. L-allo-threonine dehydrogenase (ATHRDHr), EC 1.1.1.381
   L-Allo-threonine + NADP+ <-> L-2-Amino-3-oxobutanoate + H+ + NADPH  (cytosol)
   Genes: WP_034550304.1

4. Dihydrodipicolinate synthase (DHDPS)
   L-Aspartate 4-semialdehyde + Pyruvate -> 2,3-Dihydrodipicolinate + H+ + 2 H2O  (cytosol)
   Genes: WP_034550559.1

5. Dihydrodipicolinate reductase (NADPH) (DHDPRy), EC 1.3.1.26
   2,3-Dihydrodipicolinate + H+ + NADPH -> NADP+ + 2,3,4,5-Tetrahydrodipicolinate  (cytosol)
   Genes: WP_034550013.1

6. Tetrahydrodipicolinate succinylase (THDPS), EC 2.3.1.117
   H2O + Succinyl-CoA + 2,3,4,5-Tetrahydrodipicolinate -> CoA + N-Succinyl-2-L-amino-6-oxoheptanedioate  (cytosol)

7. Succinyldiaminopimelate transaminase (SDPTA), EC 2.6.1.17
   2-Oxoglutarate + N-Succinyl-LL-2,6-diaminoheptanedioate <-> L-Glutamate + N-Succinyl-2-L-amino-6-oxoheptanedioate  (cytosol)

8. Succinyl-diaminopimelate desuccinylase (SDPDS), EC 3.5.1.18
   H2O + N-Succinyl-LL-2,6-diaminoheptanedioate -> LL-2,6-Diaminoheptanedioate + Succinate  (cytosol)
   Genes: WP_034550933.1 or WP_034551469.1

9. Diaminopimelate epimerase (DAPE), EC 5.1.1.7
   LL-2,6-Diaminoheptanedioate <-> Meso-2,6-Diaminoheptanedioate  (cytosol)
   Genes: WP_034551868.1

10. Diaminopimelate decarboxylase (DAPDC), EC 4.1.1.20
   Meso-2,6-Diaminoheptanedioate + H+ -> CO2 + L-Lysine  (cytosol)
   Genes: WP_034549975.1

Genes: WP_034550560.1, WP_034550740.1, WP_034552626.1, WP_034550304.1, WP_034549975.1, WP_034551868.1, WP_034550013.1, WP_034550559.1, WP_034550933.1, WP_034551469.1